# Oxidative phosphorylation - Thermoflavifilum sp.
KEGG pathway theo00190
Organism: Thermoflavifilum sp. (Prokaryotes > Bacteria > Bacteroidota > Thermoflavifilum)
Derived from the reference map by orthology, which does not show that the pathway is active here.
Class: Metabolism > Energy metabolism

Reactions:
  Succinate + Quinone => Fumarate + Hydroquinone. Quinone + Succinate <=> Hydroquinone + Fumarate (R02164, EC 1.3.5.1). Catalysed by succinate dehydrogenase flavoprotein subunit: IMW88_07860; succinate dehydrogenase iron-sulfur subunit: IMW88_07865; succinate dehydrogenase cytochrome b subunit: IMW88_07855.
  Ubiquinone + NADH + H+ => Ubiquinol + NAD+. Ubiquinone + NADH + H+ + 4 H+ <=> Ubiquinol + NAD+ + 4 H+ (R11945, EC 7.1.1.2). Catalysed by NADH-quinone oxidoreductase subunit A: IMW88_06130; NADH-quinone oxidoreductase subunit B: IMW88_06135; NADH-quinone oxidoreductase subunit E: nuoE (IMW88_06145); NADH-quinone oxidoreductase subunit F: nuoF (IMW88_06150); NADH-quinone oxidoreductase subunit G: nuoG (IMW88_06155); NADH-quinone oxidoreductase subunit H: nuoH (IMW88_06160); NADH-quinone oxidoreductase subunit I: nuoI (IMW88_06165); NADH-quinone oxidoreductase subunit J: nuoJ (IMW88_06170); NADH-quinone oxidoreductase subunit K: nuoK (IMW88_06175); NADH-quinone oxidoreductase subunit L: nuoL (IMW88_06180); NADH-quinone oxidoreductase subunit M: IMW88_06185; NADH-quinone oxidoreductase subunit N: IMW88_06190; NADH-quinone oxidoreductase subunit C/D: nuoC (IMW88_06140).

Other genes on the map:
  cyoE (IMW88_03445): protoheme IX farnesyltransferase [K02257; EC 2.5.1.141]
  IMW88_03435: cytochrome c oxidase subunit 3 [K02276; EC 7.1.1.9]
  IMW88_03440: heme-copper oxidase subunit III [K02276; EC 7.1.1.9]
  IMW88_03450: cbb3-type cytochrome c oxidase subunit I [K02274; EC 7.1.1.9]
  IMW88_09745: cbb3-type cytochrome c oxidase subunit I [K02274; EC 7.1.1.9]
  IMW88_03455: cytochrome c oxidase subunit II [K02275; EC 7.1.1.9]
  IMW88_09740: cytochrome c oxidase subunit II [K02275; EC 7.1.1.9]
  IMW88_04660: COX15/CtaA family protein [K02259; EC 1.17.99.9]
  IMW88_06845: F0F1 ATP synthase subunit alpha [K02111; EC 7.1.2.2, 7.2.2.1]
  IMW88_06680: F0F1 ATP synthase subunit beta [K02112; EC 7.1.2.2, 7.2.2.1]
  atpG (IMW88_05895): ATP synthase F1 subunit gamma [K02115]
  atpH (IMW88_06840): ATP synthase F1 subunit delta [K02113]
  atpC (IMW88_06675): ATP synthase F1 subunit epsilon [K02114]
  atpB (IMW88_06825): F0F1 ATP synthase subunit A [K02108]
  atpF (IMW88_06835): F0F1 ATP synthase subunit B [K02109]
  atpE (IMW88_06830): ATP synthase F0 subunit C [K02110]
  IMW88_10085: inorganic diphosphatase [K01507; EC 3.6.1.1]
  ppk1 (IMW88_11885): polyphosphate kinase 1 [K00937; EC 2.7.4.1]

Modules complete in this genome:
  NADH:quinone oxidoreductase, prokaryotes (M00144)
  Cytochrome c oxidase, prokaryotes (M00155)
  F-type ATPase, prokaryotes and chloroplasts (M00157)
